Viral life cycle - HIV-1 - Corynebacterium casei
KEGG pathway ccg03250
Organism: Corynebacterium casei (Prokaryotes > Bacteria > Actinomycetota > Corynebacterium)
Genes are placed on KEGG's reference pathway by orthology. The organism may not use every step.
Class: Genetic Information Processing > Information processing in viruses

## Genes
CCASEI_00760: peptidyl-prolyl cis-trans isomerase [K03767; EC 5.2.1.8]
